Organism: Brassica oleracea var. capitata
Source: Boleracea_capitataCyc enzyme list, placed on PMN pathways by enzyme name (computationally predicted pathway/genome database)

Steps:
1. chorismate => prephenate (EC 5.4.99.5)
   enzyme: chorismate mutase, encoded by Bol032277, Bol024684, Bol043014, Bol023943, Bol017342
2. prephenate + L-glutamate <=> L-arogenate + 2-oxoglutarate (EC 2.6.1.79)
   no enzyme is linked to this step in the database
3. H+ + L-arogenate => CO2 + H2O + L-phenylalanine (EC 4.2.1.91)
   enzyme: arogenate dehydratase, encoded by Bol026408, Bol006542, Bol006541, Bol024117, Bol035692, Bol036627, Bol007692, Bol036026, Bol038513
4. L-arogenate + NADP+ => L-tyrosine + CO2 + NADPH (EC 1.3.1.78)
   enzyme: arogenate dehydrogenase, encoded by Bol009866, Bol029490
   follows step 2

Genes (16): Bol032277, Bol024684, Bol043014, Bol023943, Bol017342, Bol026408, Bol006542, Bol006541, Bol024117, Bol035692, Bol036627, Bol007692, Bol036026, Bol038513, Bol009866, Bol029490

The pathway described above is: superpathway of L-phenylalanine and L-tyrosine biosynthesis

Identifier: PWY-3481
Pathway class: Amino Acid Biosynthesis
Sub-pathways: L-phenylalanine biosynthesis II; L-tyrosine biosynthesis II
Evidence in the reference record: computational

Summary (from the reference record of this pathway):
The three aromatic amino acids tryptophan, tyrosine, and phenylalanine are all derived from a common precursor chorismate. In tyrosine and phenylalanine biosynthesis, chorismate is first converted to an intermediate prephenate. There are two possible routes to synthesize phenylalanine or tyrosine from the intermediate prephenate: 1) via arogenate by the activity of prephenate aminotransferase, illustrated here, or 2) via phenylpyruvate by the activity of prephenate dehydratase for phenylalanine synthesis, or via hydroxyphenylpyruvate by the activity of prephenate dehydrogenase for tyrosine synthesis. The latter route has been confirmed in many microorganisms including E.coli and yeast. In fact, the two alternative routes have been reported co-exist in microorganisms. However, compiling evidence suggests that many plants may only employ the arogenate route for phenylalanine and tyrosine synthesis. There is so far no sound evidence support the other route in plants.
